MapMan bin: Protein homeostasis > ubiquitin-proteasome system > 26S proteasome > 20S core particle > alpha-type components > component alpha type-5
Species: Selaginella moellendorffii
Database: MapMan bin assignment (PLAZA 5.0)
Identifier: 19.2.5.1.1.5
Parent bin: Protein homeostasis > ubiquitin-proteasome system > 26S proteasome > 20S core particle > alpha-type components

Genes assigned to this bin (1):
- SMO116G0213
